Cytokinins 7-N-glucoside biosynthesis

Organism: Triticum turgidum
Source: Plant Reactome R-TTU-1119292; GO: cytokinin biosynthetic process (GO:0009691)

Inferred computationally, by protein orthology, from the curated rice pathway; names of forms and residue numbers follow that pathway's proteins.

Part of: Hormone signaling, transport, and metabolism

Steps (the source gives no order):

(1) trans-zeatin+UDP-D-glucose->trans-zeatin-7-N-glucoside+UDP
Equation: trans-zeatin + UDP-Glc -> trans-zeatin-7-N-glucoside + UDP
Location: cytosol
Where:
  UDP-Glc = UDP-alpha-D-glucose(2-)

(2) dihydrozeatin+UDP-D-glucose->dihydrozeatin-7-N-dihydrozeatin+UDP
Equation: dihydrozeatin + UDP-Glc -> dihydrozeatin-7-N-dihydrozeatin + UDP
Location: cytosol

(3) isopentenyladenine+UDP-D-glucose->isopentenyladenine-7-N-glucoside+UDP
Equation: isopentenyladenine + UDP-Glc -> isopentenyladenine-7-N-glucoside + UDP
Location: cytosol
Where:
  isopentenyladenine = N(6)-dimethylallyladenine

(4) benzyladenine+UDP-D-glucose->benzyladenine-7-N-glucoside+UDP
Equation: benzyladenine + UDP-Glc -> benzyladenine-7-N-glucoside + UDP
Location: cytosol
Where:
  benzyladenine = N-benzyladenine

(5) kinetin+UDP-D-glucose->kinetin-7-N-glucoside+UDP
Equation: kinetin + UDP-Glc -> kinetin-7-N-glucoside + UDP
Location: cytosol

(6) cis-zeatin+UDP-D-glucose->cis-zeatin-7-N-glucoside+UDP
Equation: cis-zeatin + UDP-Glc -> cis-zeatin-7-N-glucoside + UDP
Location: cytosol
Catalyst: UDP glucosyltransferase, hexosyltransferase activity (EC 2.4.1)
Where:
  UDP glucosyltransferase = any of Homologues of cytokinin-N-glucosyltransferase (LOC_OS07G13800.1), TRITD5Bv1G234740, Homologues of flavonol-3-O-glycoside-7-O-glucosyltransferase 1 (LOC_OS01G08090.1)
  Homologues of cytokinin-N-glucosyltransferase (LOC_OS07G13800.1) = any of TRITD3Bv1G252860, TRITD3Av1G259280
  Homologues of flavonol-3-O-glycoside-7-O-glucosyltransferase 1 (LOC_OS01G08090.1) = any of TRITD3Av1G043320, TRITD3Bv1G051490, TRITD3Av1G043260, TRITD3Bv1G051660, TRITD3Av1G043110, TRITD3Bv1G051800

(7) trans-zeatin-O-glucoside+UDP-D-glucose->trans-zeatin-O-glucoside-7-N-glucoside+UDP
Equation: trans-zeatin-O-glucoside + UDP-Glc -> trans-zeatin-O-glucoside-7-N-glucoside + UDP
Location: cytosol

Genes (9): TRITD3Av1G043110, TRITD3Av1G043260, TRITD3Av1G043320, TRITD3Av1G259280, TRITD3Bv1G051490, TRITD3Bv1G051660, TRITD3Bv1G051800, TRITD3Bv1G252860, TRITD5Bv1G234740